Riboflavin biosynthesis in Colwellia chukchiensis

Class: Cofactor biosynthesis. Proteins placed by automatic annotation (unreviewed entries).

Sub-pathway: 2-hydroxy-3-oxobutyl phosphate from D-ribulose 5-phosphate
Step 1 of 1: 3,4-dihydroxy-2-butanone-4-phosphate synthase (EC 4.1.99.12). Genes: ribB (SAMN05216262_101591, A0A1H7HSH4)
  D-ribulose 5-phosphate = (2S)-2-hydroxy-3-oxobutyl phosphate + formate + H(+) [RHEA:18457]

Sub-pathway: 5-amino-6-(D-ribitylamino)uracil from GTP
Step 2 of 4: diaminohydroxyphosphoribosylaminopyrimidine deaminase (EC 3.5.4.26); 5-amino-6-(5-phosphoribosylamino)uracil reductase (EC 1.1.1.193). Genes: SAMN05216262_101593 (A0A1H7HSV8)
  2,5-diamino-6-hydroxy-4-(5-phosphoribosylamino)-pyrimidine + H2O + H(+) = 5-amino-6-(5-phospho-D-ribosylamino)uracil + NH4(+) [RHEA:21868]
  5-amino-6-(5-phospho-D-ribitylamino)uracil + NADP(+) = 5-amino-6-(5-phospho-D-ribosylamino)uracil + NADPH + H(+) [RHEA:17845]

Sub-pathway: riboflavin from 2-hydroxy-3-oxobutyl phosphate and 5-amino-6-(D-ribitylamino)uracil
Step 1 of 2: 6,7-dimethyl-8-ribityllumazine synthase (EC 2.5.1.78). Genes: ribH (SAMN05216262_101455, A0A1H7HG33)
  (2S)-2-hydroxy-3-oxobutyl phosphate + 5-amino-6-(D-ribitylamino)uracil = 6,7-dimethyl-8-(1-D-ribityl)lumazine + phosphate + 2 H2O + H(+) [RHEA:26152]
